MapMan bin: Cytoskeleton organisation > microfilament network > actin polymerisation > formin actin filament elongation factor activities
Species: Quercus lobata
Database: MapMan bin assignment (PLAZA 5.0)
Identifier: 20.2.2.6
Parent bin: Cytoskeleton organisation > microfilament network > actin polymerisation
Child terms with annotated genes: Cytoskeleton organisation > microfilament network > actin polymerisation > formin actin filament elongation factor activities > group-I formin (11); Cytoskeleton organisation > microfilament network > actin polymerisation > formin actin filament elongation factor activities > group-II formin (5)

Cytoskeleton organisation > microfilament network > actin polymerisation > formin actin filament elongation factor activities > group-I formin (11):
FH5, FH6, LOC115959322, LOC115963054, LOC115963076, LOC115963900, LOC115979414, LOC115979694, LOC115979731, LOC115980026, QL08p034073

Cytoskeleton organisation > microfilament network > actin polymerisation > formin actin filament elongation factor activities > group-II formin (5):
LOC115963229, LOC115965924, QL02p018982, QL02p019130, QL02p093050
